A KEGG organism pathway
Organism: Epargyreus clarus (Eukaryotes > Animals > Insects > Lepidoptera)
The steps and any description are KEGG's general ones. This genome's genes are matched to them by orthology.
Only part of this genome's gene assignments is listed here.

Reaction sequence 1:
(1) L-Methionine => S-Adenosyl-L-methionine. Orthophosphate + Diphosphate + S-Adenosyl-L-methionine <=> ATP + L-Methionine + H2O (R00177, EC 2.5.1.6). Catalysed by S-adenosylmethionine synthetase: Sam-S (140750452).
(2) S-Adenosyl-L-methionine => S-Adenosyl-L-homocysteine. S-Adenosyl-L-methionine + DNA cytosine <=> S-Adenosyl-L-homocysteine + 5-Methylcytosine in DNA (R04858, EC 2.1.1.37). Catalysed by DNA (cytosine-5)-methyltransferase 1: Dnmt1 (140757343).
(3) S-Adenosyl-L-homocysteine => L-Homocysteine. S-Adenosyl-L-homocysteine + H2O <=> Adenosine + L-Homocysteine (R00192, EC 3.13.2.1). Catalysed by adenosylhomocysteinase: Ahcy (140747974), AhcyL1 (140748744).
(4) L-Serine + L-Homocysteine => L-Cystathionine. L-Serine + L-Homocysteine <=> L-Cystathionine + H2O (R01290, EC 4.2.1.22). Catalysed by cystathionine beta-synthase: Cbs (140742770).

Further reactions:
- S-Adenosyl-L-methionine => S-Adenosylmethioninamine. S-Adenosyl-L-methionine + H+ <=> S-Adenosylmethioninamine + CO2 (R00178, EC 4.1.1.50). Catalysed by S-adenosylmethionine decarboxylase: SamDC (140754025).
- S-Methyl-5-thio-D-ribose 1-phosphate <=> S-Methyl-5-thio-D-ribulose 1-phosphate (R04420, EC 5.3.1.23). Catalysed by methylthioribose-1-phosphate isomerase: 140750136.
- S-Methyl-5-thio-D-ribulose 1-phosphate => 2,3-Diketo-5-methylthiopentyl-1-phosphate. S-Methyl-5-thio-D-ribulose 1-phosphate <=> 2,3-Diketo-5-methylthiopentyl-1-phosphate + H2O (R07392, EC 4.2.1.109). Catalysed by methylthioribulose-1-phosphate dehydratase: 140745023.
- 1,2-Dihydroxy-5-(methylthio)pent-1-en-3-one => 4-Methylthio-2-oxobutanoic acid. 1,2-Dihydroxy-5-(methylthio)pent-1-en-3-one + Oxygen <=> 4-Methylthio-2-oxobutanoic acid + Formate (R07364, EC 1.13.11.54). Catalysed by 1,2-dihydroxy-3-keto-5-methylthiopentene dioxygenase: Adi1 (140749991).
- 4-Methylthio-2-oxobutanoic acid => L-Methionine. 4-Methylthio-2-oxobutanoic acid + L-Glutamate <=> L-Methionine + 2-Oxoglutarate (R07396, EC 2.6.1.5). Catalysed by tyrosine aminotransferase: Tat (140748023).
- L-Cystathionine => L-Homocysteine. L-Cystathionine + H2O <=> L-Homocysteine + Ammonia + Pyruvate (R01286, EC 4.4.1.13). Catalysed by kynurenine---oxoglutarate transaminase / cysteine-S-conjugate beta-lyase / glutamine---phenylpyruvate transaminase: Kyat (140746965).
- S-Adenosyl-L-methionine => S-Adenosyl-L-homocysteine. S-Adenosyl-L-methionine + Glycine <=> S-Adenosyl-L-homocysteine + Sarcosine (R00367, EC 2.1.1.20). Catalysed by glycine N-methyltransferase: Gnmt (140751934).
- S-Adenosylmethioninamine => 5'-Methylthioadenosine. S-Adenosylmethioninamine + Spermidine <=> 5'-Methylthioadenosine + Spermine (R02869, EC 2.5.1.22). Catalysed by spermine synthase: Sms (140751005).
- 1,2-Dihydroxy-5-(methylthio)pent-1-en-3-one => 3-(Methylthio)propanoate. 1,2-Dihydroxy-5-(methylthio)pent-1-en-3-one + Oxygen <=> 3-(Methylthio)propanoate + Formate + CO (R07363, EC 1.13.11.53). Catalysed by 1,2-dihydroxy-3-keto-5-methylthiopentene dioxygenase: Adi1.
- L-Homocysteine => L-Methionine. S-Methyl-L-methionine + L-Homocysteine <=> 2 L-Methionine (R11063, EC 2.1.1.10). Catalysed by homocysteine S-methyltransferase: 140748135.
- 2-Oxobutanoate <=> (S)-2-Aminobutanoate. (S)-2-Aminobutanoate + 2-Oxoglutarate <=> 2-Oxobutanoate + L-Glutamate (R10991, EC 2.6.1.42). Catalysed by branched-chain amino acid aminotransferase: Bcat (140751919).
- (S)-2-Aminobutanoate => gamma-L-Glutamyl-L-2-aminobutyrate. ATP + L-Glutamate + (S)-2-Aminobutanoate <=> ADP + Orthophosphate + gamma-L-Glutamyl-L-2-aminobutyrate (R10993, EC 6.3.2.2). Catalysed by glutamate---cysteine ligase catalytic subunit: Gclc (140747372); glutamate---cysteine ligase regulatory subunit: Gclm (140756432).
- gamma-L-Glutamyl-L-2-aminobutyrate => Ophthalmate. ATP + gamma-L-Glutamyl-L-2-aminobutyrate + Glycine <=> ADP + Orthophosphate + Ophthalmate (R10994, EC 6.3.2.3). Catalysed by glutathione synthase: 140756419.
- 2-Oxobutanoate <=> (S)-2-Aminobutanoate. L-Alanine + 2-Oxobutanoate <=> Pyruvate + (S)-2-Aminobutanoate (R10992, EC 2.6.1.44). Catalysed by alanine-glyoxylate transaminase / (R)-3-amino-2-methylpropionate-pyruvate transaminase: 140755851.
- L-Cysteine <=> Pyruvate. L-Cysteine + H2O <=> Hydrogen sulfide + Pyruvate + Ammonia (R00782, EC 4.4.1.13). Catalysed by kynurenine---oxoglutarate transaminase / cysteine-S-conjugate beta-lyase / glutamine---phenylpyruvate transaminase: Kyat.
- 3-Sulfino-L-alanine => 3-Sulfinylpyruvate. 3-Sulfino-L-alanine + 2-Oxoglutarate <=> 3-Sulfinylpyruvate + L-Glutamate (R02619, EC 2.6.1.1). Catalysed by aspartate aminotransferase, mitochondrial: Got2 (140748190).
- Mercaptopyruvate => 3-Mercaptolactate. 3-Mercaptolactate + NAD+ <=> Mercaptopyruvate + NADH + H+ (R03104, EC 1.1.1.27). Catalysed by L-lactate dehydrogenase: Ldh (140743694).
- L-Cysteine <=> Mercaptopyruvate. L-Cysteine + 2-Oxoglutarate <=> Mercaptopyruvate + Glutamate (R00896, EC 2.6.1.1). Catalysed by aspartate aminotransferase, mitochondrial: Got2.
- L-Cysteate <=> 3-Sulfopyruvate. L-Cysteate + 2-Oxoglutarate <=> 3-Sulfopyruvate + L-Glutamate (R02433, EC 2.6.1.1). Catalysed by aspartate aminotransferase, mitochondrial: Got2.
- L-Cystine => Thiocysteine. L-Cystine + H2O <=> Pyruvate + Ammonia + Thiocysteine (R02408, EC 4.4.1.13). Catalysed by kynurenine---oxoglutarate transaminase / cysteine-S-conjugate beta-lyase / glutamine---phenylpyruvate transaminase: Kyat.
- O-Phospho-L-serine <=> 3-Phosphonooxypyruvate. O-Phospho-L-serine + 2-Oxoglutarate <=> 3-Phosphonooxypyruvate + L-Glutamate (R04173, EC 2.6.1.52). Catalysed by phosphoserine aminotransferase: Psat1 (140750344).
- (2R)-3-Sulfolactate <=> 3-Sulfopyruvate. (2R)-3-Sulfolactate + NAD+ <=> 3-Sulfopyruvate + NADH + H+ (R07136, EC 1.1.1.37). Catalysed by malate dehydrogenase: Mdh1 (140749450).

Name of this pathway: Cysteine and methionine metabolism - Epargyreus clarus
KEGG pathway eclr00270
Class: Metabolism > Amino acid metabolism

Modules complete in this genome:
- Methionine degradation (M00035)
